Biotin metabolism - Methanochimaera problematica
KEGG pathway mefw00780
Organism: Methanochimaera problematica (Prokaryotes > Archaea > Methanobacteriota > Methanochimaera)
Genes are placed on KEGG's reference pathway by orthology. The organism may not use every step.
Only part of this genome's gene assignments is listed here.
Class: Metabolism > Metabolism of cofactors and vitamins

Reactions
* Biotin => Biotinyl-5'-AMP. ATP + Biotin <=> Diphosphate + Biotinyl-5'-AMP (R01074, EC 6.3.4.15). Catalysed by BirA family transcriptional regulator, biotin operon repressor / biotin---[acetyl-CoA-carboxylase] ligase: F1737_04715.
* Biotinyl-5'-AMP => Holo-[carboxylase]. Biotinyl-5'-AMP + Apo-[carboxylase] <=> AMP + Holo-[carboxylase] (R05145, EC 6.3.4.15). Catalysed by BirA family transcriptional regulator, biotin operon repressor / biotin---[acetyl-CoA-carboxylase] ligase: F1737_04715.
